MapMan bin: Photosynthesis > photophosphorylation > linear electron flow > ferredoxin-NADP reductase (FNR) activity > FNR membrane-tethering
Species: Aquilegia oxysepala
Database: MapMan bin assignment (PLAZA 5.0)
Identifier: 1.1.5.2.2
Parent bin: Photosynthesis > photophosphorylation > linear electron flow > ferredoxin-NADP reductase (FNR) activity
Child terms with annotated genes: Photosynthesis > photophosphorylation > linear electron flow > ferredoxin-NADP reductase (FNR) activity > FNR membrane-tethering > FNR-recruitment protein (TROL) (2); Photosynthesis > photophosphorylation > linear electron flow > ferredoxin-NADP reductase (FNR) activity > FNR membrane-tethering > FNR-interacting protein (TIC62) (1)

Photosynthesis > photophosphorylation > linear electron flow > ferredoxin-NADP reductase (FNR) activity > FNR membrane-tethering > FNR-recruitment protein (TROL) (2):
Aqoxy5G04175, Aqoxy7G00134

Photosynthesis > photophosphorylation > linear electron flow > ferredoxin-NADP reductase (FNR) activity > FNR membrane-tethering > FNR-interacting protein (TIC62) (1):
Aqoxy6G00992
